Fatty acid biosynthesis in Robiginitalea biformata HTCC2501

Class: Lipid metabolism. Proteins placed by automatic annotation (unreviewed entries).

Member: beta-ketoacyl-[acyl-carrier-protein] synthase III (EC 2.3.1.180). Genes: fabH (RB2501_07360, A4CIE2), fabH (RB2501_01900, A4CQ55)
  malonyl-[ACP] + acetyl-CoA + H(+) = 3-oxobutanoyl-[ACP] + CO2 + CoA [RHEA:12080]
Member: 3-oxoacyl-[acyl-carrier-protein] reductase (EC 1.1.1.100). Genes: RB2501_15174 (A4CLD2)
  a (3R)-hydroxyacyl-[ACP] + NADP(+) = a 3-oxoacyl-[ACP] + NADPH + H(+) [RHEA:17397]
Member: beta-ketoacyl-[acyl-carrier-protein] synthase I (EC 2.3.1.41); beta-ketoacyl-[acyl-carrier-protein] synthase II (EC 2.3.1.179). Genes: RB2501_07540 (A4CIH8)
  a fatty acyl-[ACP] + malonyl-[ACP] + H(+) = a 3-oxoacyl-[ACP] + holo-[ACP] + CO2 [RHEA:22836]
  (9Z)-hexadecenoyl-[ACP] + malonyl-[ACP] + H(+) = 3-oxo-(11Z)-octadecenoyl-[ACP] + holo-[ACP] + CO2 [RHEA:55040]
Other members. Genes: RB2501_07365 (A4CIE3), acpP (RB2501_07535, A4CIH7)
